Organism: Oleidesulfovibrio alaskensis G20. Proteins placed by automatic annotation (unreviewed entries).

Sub-pathway: (S)-malate from isocitrate
Step 2 of 2: malate synthase (EC 2.3.3.9). Genes: glcB (Dde_1174, Q313C1)
  glyoxylate + acetyl-CoA + H2O = (S)-malate + CoA + H(+) [RHEA:18181]

Pathway: glyoxylate cycle (carbohydrate metabolism) in Oleidesulfovibrio alaskensis G20.
